# Mismatch repair - Weissella diestrammenae
KEGG pathway wdi03430
Organism: Weissella diestrammenae (Prokaryotes > Bacteria > Bacilli > Weissella)
Derived from the reference map by orthology, which does not show that the pathway is active here.
Class: Genetic Information Processing > Replication and repair

[Genes]
  mutS (H9L19_01685): DNA mismatch repair protein MutS [K03555]
  mutL (H9L19_05695): DNA mismatch repair endonuclease MutL [K03572]
  H9L19_05580: AAA family ATPase [K03657; EC 5.6.2.4]
  pcrA (H9L19_07065): DNA helicase PcrA [K03657; EC 5.6.2.4]
  H9L19_05980: exodeoxyribonuclease VII large subunit [K03601; EC 3.1.11.6]
  H9L19_05985: exodeoxyribonuclease VII small subunit [K03602; EC 3.1.11.6]
  recJ (H9L19_00760): single-stranded-DNA-specific exonuclease RecJ [K07462; EC 3.1.-.-]
  ssb (H9L19_02570): single-stranded DNA-binding protein [K03111]
  ssb (H9L19_06300): single-stranded DNA-binding protein [K03111]
  ssb (H9L19_06715): single-stranded DNA-binding protein [K03111]
  H9L19_00600: DNA polymerase III subunit alpha [K02337; EC 2.7.7.7]
  H9L19_05155: PolC-type DNA polymerase III [K03763; EC 2.7.7.7]
  dnaN (H9L19_03655): DNA polymerase III subunit beta [K02338; EC 2.7.7.7]
  dnaX (H9L19_04300): DNA polymerase III subunit gamma/tau [K02343; EC 2.7.7.7]
  holA (H9L19_06120): DNA polymerase III subunit delta [K02340; EC 2.7.7.7]
  holB (H9L19_04325): DNA polymerase III subunit delta' [K02341; EC 2.7.7.7]
  H9L19_05370: 3'-5' exonuclease [K02342; EC 2.7.7.7]
  ligA (H9L19_07070): NAD-dependent DNA ligase LigA [K01972; EC 6.5.1.2]
